A KEGG organism pathway
Organism: Candidatus Methylomirabilis oxygeniifera (Prokaryotes > Bacteria > Bacteria incertae sedis > Methylomirabilis)
Genes are placed on KEGG's reference pathway by orthology. The organism may not use every step.

[Reaction sequence 1]
Step 1: D-Fructose 6-phosphate => D-Glucosamine 6-phosphate. L-Glutamine + D-Fructose 6-phosphate <=> L-Glutamate + D-Glucosamine 6-phosphate (R00768, EC 2.6.1.16). Catalysed by glutamine---fructose-6-phosphate transaminase (isomerizing): glmS (DAMO_1991).
Step 2: D-Glucosamine 6-phosphate <=> alpha-D-Glucosamine 1-phosphate. alpha-D-Glucosamine 1-phosphate <=> D-Glucosamine 6-phosphate (R02060, EC 5.4.2.10). Catalysed by phosphoglucosamine mutase: glmM (DAMO_1560).
Step 3: alpha-D-Glucosamine 1-phosphate => N-Acetyl-alpha-D-glucosamine 1-phosphate. Acetyl-CoA + alpha-D-Glucosamine 1-phosphate <=> CoA + N-Acetyl-alpha-D-glucosamine 1-phosphate (R05332, EC 2.3.1.157). Catalysed by bifunctional UDP-N-acetylglucosamine pyrophosphorylase / glucosamine-1-phosphate N-acetyltransferase: glmU (DAMO_1990).
Step 4: N-Acetyl-alpha-D-glucosamine 1-phosphate => UDP-N-acetyl-alpha-D-glucosamine. UTP + N-Acetyl-alpha-D-glucosamine 1-phosphate <=> Diphosphate + UDP-N-acetyl-alpha-D-glucosamine (R00416, EC 2.7.7.23). Catalysed by bifunctional UDP-N-acetylglucosamine pyrophosphorylase / glucosamine-1-phosphate N-acetyltransferase: glmU.
Step 5: UDP-N-acetyl-alpha-D-glucosamine => UDP-N-acetyl-3-(1-carboxyvinyl)-D-glucosamine. Phosphoenolpyruvate + UDP-N-acetyl-alpha-D-glucosamine <=> UDP-N-acetyl-3-(1-carboxyvinyl)-D-glucosamine + Orthophosphate (R00660, EC 2.5.1.7). Catalysed by UDP-N-acetylglucosamine 1-carboxyvinyltransferase: murA (DAMO_2247).
Step 6: UDP-N-acetyl-3-(1-carboxyvinyl)-D-glucosamine => UDP-N-acetylmuramate. UDP-N-acetylmuramate + NAD+ <=> UDP-N-acetyl-3-(1-carboxyvinyl)-D-glucosamine + NADH + H+ (R03191, EC 1.3.1.98). Catalysed by UDP-N-acetylmuramate dehydrogenase: murB (DAMO_2295). Alternatively: UDP-N-acetylmuramate + NADP+ <=> UDP-N-acetyl-3-(1-carboxyvinyl)-D-glucosamine + NADPH + H+ (R03192, EC 1.3.1.98). Catalysed by UDP-N-acetylmuramate dehydrogenase: murB.

[Reaction sequence 2]
Step 1: alpha-D-Glucose => alpha-D-Glucose 6-phosphate. ATP + alpha-D-Glucose <=> ADP + alpha-D-Glucose 6-phosphate (R01786, EC 2.7.1.2). Catalysed by glucokinase: glk (DAMO_0484).
Step 2: alpha-D-Glucose 6-phosphate <=> D-Glucose 1-phosphate. D-Glucose 1-phosphate <=> alpha-D-Glucose 6-phosphate (R00959, EC 5.4.2.2). Catalysed by phosphoglucomutase: DAMO_1547.
Step 3: D-Glucose 1-phosphate <=> UDP-glucose. UTP + D-Glucose 1-phosphate <=> Diphosphate + UDP-glucose (R00289, EC 2.7.7.9). Catalysed by UTP--glucose-1-phosphate uridylyltransferase: galU (DAMO_2625).

[Reaction sequence 3]
Step 1: UDP-glucose => UDP-glucuronate. UDP-glucose + H2O + 2 NAD+ <=> UDP-glucuronate + 2 NADH + 2 H+ (R00286, EC 1.1.1.22). Catalysed by UDPglucose 6-dehydrogenase: rkpK (DAMO_0090).
Step 2: UDP-glucuronate <=> UDP-D-galacturonate (R01385, EC 5.1.3.6). Catalysed by UDP-glucuronate 4-epimerase: DAMO_2345.

[Reaction sequence 4 (genes listed for only part of it)]
Step 1: 1,6-Anhydro-N-acetyl-beta-muramate => N-Acetylmuramic acid 6-phosphate. ATP + 1,6-Anhydro-N-acetyl-beta-muramate + H2O <=> ADP + N-Acetylmuramic acid 6-phosphate (R12755, EC 2.7.1.170). Catalysed by anhydro-N-acetylmuramic acid kinase: anmK (DAMO_1461).
Step 2: N-Acetylmuramic acid 6-phosphate => N-Acetylmuramate. Reaction R11785. No gene is listed for this step.
Step 3: N-Acetylmuramate => N-Acetylmuramic acid alpha-1-phosphate. Reaction R11024. No gene is listed for this step.
Step 4: N-Acetylmuramic acid alpha-1-phosphate => UDP-N-acetylmuramate. N-Acetylmuramic acid alpha-1-phosphate + UTP <=> UDP-N-acetylmuramate + Diphosphate (R11025, EC 2.7.7.99). Catalysed by N-acetyl-alpha-D-muramate 1-phosphate uridylyltransferase: DAMO_0939.

[Reaction sequence 5 (genes listed for only part of it)]
Step 1: D-Mannose => D-Mannose 6-phosphate. Reaction R01326. No gene is listed for this step.
Step 2: D-Mannose 6-phosphate <=> D-Mannose 1-phosphate (R01818, EC 5.4.2.8). Catalysed by mannose-1-phosphate guanylyltransferase / phosphomannomutase: DAMO_2460.
Step 3: D-Mannose 1-phosphate <=> GDP-mannose. GTP + D-Mannose 1-phosphate <=> Diphosphate + GDP-mannose (R00885, EC 2.7.7.13). Catalysed by mannose-1-phosphate guanylyltransferase: DAMO_1116; mannose-1-phosphate guanylyltransferase / phosphomannomutase: DAMO_2460.

[Further reactions]
* alpha-D-Galactose 1-phosphate <=> UDP-alpha-D-galactose. UDP-glucose + alpha-D-Galactose 1-phosphate <=> D-Glucose 1-phosphate + UDP-alpha-D-galactose (R00955, EC 2.7.7.12). Catalysed by UDPglucose--hexose-1-phosphate uridylyltransferase: DAMO_1017, DAMO_1052.
* UDP-glucose <=> UDP-alpha-D-galactose (R00291, EC 5.1.3.2). Catalysed by UDP-glucose 4-epimerase: galE (DAMO_0266), DAMO_0933.
* Chitobiose => N-Acetyl-D-glucosamine. Chitobiose + H2O <=> 2 N-Acetyl-D-glucosamine (R00022, EC 3.2.1.52). Catalysed by beta-N-acetylhexosaminidase: DAMO_1466.
* alpha-D-Glucose 6-phosphate <=> beta-D-Fructose 6-phosphate (R02740, EC 5.3.1.9). Catalysed by glucose-6-phosphate isomerase: DAMO_0488.
* alpha-D-Glucose 6-phosphate <=> D-Fructose 6-phosphate (R13199, EC 5.3.1.9). Catalysed by glucose-6-phosphate isomerase: DAMO_0488.
* D-Glucose 1-phosphate <=> ADP-glucose. ATP + D-Glucose 1-phosphate <=> Diphosphate + ADP-glucose (R00948, EC 2.7.7.27). Catalysed by glucose-1-phosphate adenylyltransferase: glgC (DAMO_0699).
* D-Glucose 1-phosphate => dTDP-glucose. dTTP + D-Glucose 1-phosphate <=> Diphosphate + dTDP-glucose (R02328, EC 2.7.7.24). Catalysed by glucose-1-phosphate thymidylyltransferase: strD (DAMO_2778).

[Compounds on the reference map, across all species]
UDP-glucose; D-Glucose; UDP-N-acetyl-alpha-D-glucosamine; UDP-alpha-D-galactose; D-Fructose 6-phosphate; D-Fructose; GDP-mannose; D-Glucose 1-phosphate; CMP-N-acetylneuraminate; N-Acetyl-D-glucosamine; D-Mannose; UDP-glucuronate; D-Xylose; UDP-D-xylose; D-Glucuronate; UDP-N-acetyl-D-galactosamine; D-Arabinose; L-Arabinose; alpha-D-Glucose; N-Acetylneuraminate; D-Mannose 6-phosphate; GDP-L-fucose; D-Glucosamine; D-Galacturonate; D-Glucosamine 6-phosphate; N-Acetyl-D-glucosamine 6-phosphate; GDP-glucose; alpha-D-Galactose 1-phosphate; Chitin; ADP-glucose; CDP-glucose; UDP-D-galacturonate; D-Mannose 1-phosphate; N-Acetyl-D-mannosamine; alpha-D-Glucose 6-phosphate; Pectin; Chitosan; UDP-L-arabinose; GDP-D-mannuronate; alpha-D-Galactose; Ferricytochrome b5; Ferrocytochrome b5; L-Fucose; UDP-N-acetylmuramate; N-Acetyl-D-galactosamine; UDP-N-acetyl-D-mannosamine; CDP-4-dehydro-6-deoxy-D-glucose; GDP-4-dehydro-6-deoxy-D-mannose; UDP-apiose; Chitobiose; CDP-abequose; UDP-L-rhamnose; GDP-L-galactose; 1,4-beta-D-Xylan; Arabinan; N-Acetylmuramate; GDP-6-deoxy-D-talose; L-Fucose 1-phosphate; GDP-6-deoxy-D-mannose; N-Glycoloyl-neuraminate; CDP-3,6-dideoxy-D-glucose; CDP-3,6-dideoxy-D-mannose; CMP-N-glycoloylneuraminate; UDP-alpha-D-galactofuranose; beta-L-Arabinose 1-phosphate; 1-Phospho-alpha-D-galacturonate; UDP-4-dehydro-6-deoxy-D-glucose; N-Acetyl-D-mannosamine 6-phosphate; CDP-4-dehydro-3,6-dideoxy-D-glucose; N-Acetyl-alpha-D-glucosamine 1-phosphate; UDP-N-acetyl-2-amino-2-deoxy-D-glucuronate; UDP-2-acetamido-4-dehydro-2,6-dideoxyglucose; UDP-2-acetamido-4-amino-2,4,6-trideoxy-alpha-D-glucose; UDP-N-acetyl-3-(1-carboxyvinyl)-D-glucosamine; D-Glucuronate 1-phosphate; D-Glucosaminide; alpha-D-Glucosamine 1-phosphate; UDP-N-acetyl-D-mannosaminouronate; N-Acetylneuraminate 9-phosphate; D-Galactosamine 6-phosphate; UDP-6-sulfoquinovose; UDP-N-acetyl-D-galactosaminuronic acid; GDP-L-gulose; UDP-L-Ara4N; UDP-L-Ara4FN; UDP-L-Ara4O; Undecaprenyl phosphate alpha-L-Ara4FN; Undecaprenyl phosphate alpha-L-Ara4N; alpha-D-Arabinopyranose 1-phosphate; N-Acetylmuramic acid 6-phosphate; GDP-D-arabinopyranose; CDP-4-dehydro-3,6-dideoxy-D-glucose epimer; CDP-ascarylose; UDP-4-keto-rhamnose; N-Acetyl-alpha-D-galactosamine 1-phosphate; UDP-L-arabinofuranose; UDP-2,3-diacetamido-2,3-dideoxy-alpha-D-glucuronate; UDP-2,3-diacetamido-2,3-dideoxy-alpha-D-mannuronate; 1,6-Anhydro-N-acetyl-beta-muramate; UDP-2-acetamido-2,6-dideoxy-beta-L-arabino-hexos-4-ulose; UDP-4-amino-4,6-dideoxy-N-acetyl-beta-L-altrosamine; UDP-2,4-bis(acetamido)-2,4,6-trideoxy-beta-L-altropyranose; 2,4-Bis(acetamido)-2,4,6-trideoxy-beta-L-altropyranose; Pseudaminic acid; CMP-pseudaminic acid; UDP-N,N'-diacetylbacillosamine; UDP-2-acetamido-3-amino-2,3-dideoxy-alpha-D-glucuronate; UDP-2-acetamido-2-deoxy-alpha-D-ribo-hex-3-uluronate; N,N'-Diacetyllegionaminate; CMP-N,N'-diacetyllegionaminate; 2,4-Diacetamido-2,4,6-trideoxy-D-mannopyranose; GDP-4-amino-4,6-dideoxy-alpha-D-mannose; GDP-4-acetamido-4,6-dideoxy-alpha-D-mannose; 3-Deoxy-D-glycero-D-galacto-non-2-ulopyranosonate; N-Acetylmuramic acid alpha-1-phosphate; 3-Deoxy-D-glycero-D-galacto-non-2-ulopyranosonate 9-phosphate; CMP-3-deoxy-D-glycero-D-galacto-non-2-ulopyranosonate; alpha-D-Galactosamine 1-phosphate

This pathway is Amino sugar and nucleotide sugar metabolism - Candidatus Methylomirabilis oxygeniifera.
KEGG pathway mox00520
Class: Metabolism > Carbohydrate metabolism

[Modules complete in this genome]
* UDP-Glc biosynthesis, Glc => UDP-Glc (M00549)
* UDP-GlcNAc biosynthesis, prokaryotes, Fru-6P => UDP-GlcNAc (M00909)
* UDP-MurNAc biosynthesis, Fru-6P => UDP-MurNAc (M00995)
* UDP-GlcA/GalA biosynthesis, UDP-Glc => UDP-GlcA => UDP-GalA (M00999)

[Related pathways]
* Glycolysis / Gluconeogenesis; Pentose and glucuronate interconversions; Fructose and mannose metabolism; Galactose metabolism; Ascorbate and aldarate metabolism; Starch and sucrose metabolism; Polyketide sugar unit biosynthesis; Acarbose and validamycin biosynthesis; Lipopolysaccharide biosynthesis; Peptidoglycan biosynthesis
